Organism: Aquilegia oxysepala
Source: MapMan bin assignment (PLAZA 5.0)

Component FtsZ1 (2):
Aqoxy1G04093, Aqoxy5G03327

Component FtsZ2 (1):
Aqoxy4G02783

MapMan bin: Cell cycle organisation > organelle division > plastid division > FtsZ prokaryotic-tubulin filaments
Identifier: 13.6.1.1
Parent bin: Cell cycle organisation > organelle division > plastid division
Child terms with annotated genes: Cell cycle organisation > organelle division > plastid division > FtsZ prokaryotic-tubulin filaments > component FtsZ1 (2); Cell cycle organisation > organelle division > plastid division > FtsZ prokaryotic-tubulin filaments > component FtsZ2 (1)
